MapMan bin: Phytohormone action > auxin > biosynthesis > indole-3-acetamide (IAM) pathway > indole-3-acetamide hydrolase
Species: Olea europaea
Database: MapMan bin assignment (PLAZA 5.0)
Identifier: 11.2.1.2.1
Parent bin: Phytohormone action > auxin > biosynthesis > indole-3-acetamide (IAM) pathway

Genes assigned to this bin (1):
- Oeu000798.1
